One subsystem of EMBL GEMs Marinomonas mediterranea MMB 1, a genome-scale metabolic model of Marinomonas mediterranea MMB 1: 119 reactions and 76 genes.
The model file names no subsystems; reactions are grouped by the subsystem or pathway that their identifiers have in BiGG, VMH, KEGG or MetaCyc, so a group may be only a fragment of its pathway.

reaction | equation | compartment | EC | gene rule | PMID
2',3'-cyclic-nucleotide phosphodiesterase (UMP) (periplasm) | 2',3'-Cyclic UMP + H2O → 3'-UMP + H+ | periplasm | 3.1.4.16 | WP_013659663.1 | -
3'-nucleotidase (UMP) (periplasm) | 3'-UMP + H2O → Phosphate + Uridine | periplasm | 3.1.3.6 | WP_013659663.1 | -
2',3'-cyclic-nucleotide phosphodiesterase (CMP) (periplasm) | 2',3'-Cyclic CMP + H2O → 3'-cmp + H+ | periplasm | 3.1.4.16 | WP_013659663.1 | -
3'-nucleotidase (CMP) (periplasm) | 3'-cmp + H2O → Cytidine + Phosphate | periplasm | 3.1.3.6 | WP_013659663.1 | -
2',3'-cyclic-nucleotide phosphodiesterase (AMP) (periplasm) | 2',3'-Cyclic AMP + H2O → 3'-AMP + H+ | periplasm | 3.1.4.16 | WP_013659663.1 | -
3'-nucleotidase (AMP) (periplasm) | 3'-AMP + H2O → Adenosine + Phosphate | periplasm | 3.1.3.6 | WP_013659663.1 | -
2',3'-cyclic-nucleotide phosphodiesterase (GMP) (periplasm) | 2',3'-Cyclic GMP + H2O → 3'-GMP + H+ | periplasm | 3.1.4.16 | WP_013659663.1 | -
3'-nucleotidase (GMP) (periplasm) | 3'-GMP + H2O → Guanosine + Phosphate | periplasm | 3.1.3.6 | WP_013659663.1 | -
Adenylate kinase | AMP + ATP ⇌ 2 ADP | cytosol | 2.7.4.3 | WP_013660305.1 | -
Adentylate kinase (GTP) | AMP + GTP ⇌ ADP + GDP | cytosol | 2.7.4.4 | WP_013660305.1 | -
Adenylate cyclase | ATP → CAMP + Diphosphate | cytosol | 4.6.1.1 | WP_013659664.1 or WP_013662676.1 | -
3',5'-cyclic-nucleotide phosphodiesterase | CAMP + H2O → AMP + H+ | cytosol | 3.1.4.53 | WP_013662045.1 or WP_013663031.1 | -
Adenine phosphoribosyltransferase | Adenine + 5-Phospho-alpha-D-ribose 1-diphosphate → AMP + Diphosphate | cytosol | 2.4.2.8 | WP_013661316.1 | -
Ap4A synthetase | 2 ATP + H+ → P1,P4-Bis(5'-adenosyl) tetraphosphate + Diphosphate | cytosol | 2.7.7 | WP_013660179.1 | -
Ap4A hydrolase | P1,P4-Bis(5'-adenosyl) tetraphosphate + H2O → 2 ADP + 2 H+ | cytosol | 3.6.1.41 | WP_013660196.1 | -
ATP amine hydrolysis (spontaneous) | ATP + H+ + H2O → ITP + Ammonium | cytosol | 3.5.4.18 | none (spontaneous) | -
Adentylate kinase (ITP) | AMP + ITP ⇌ ADP + IDP | cytosol | - | WP_013660305.1 | -
Nucleoside-triphosphatase (ITP) | H2O + ITP → H+ + IDP + Phosphate | cytosol | 3.6.1.5 | WP_013661384.1 or WP_013661691.1 | -
Nucleoside triphosphate pyrophosphorylase (itp) | H2O + ITP → H+ + IMP + Diphosphate | cytosol | 3.6.1.8 | WP_013663141.1 | -
5'-nucleotidase (IMP) | H2O + IMP → Inosine + Phosphate | cytosol | 3.1.3.5 | WP_013660358.1 or WP_013663160.1 | -
Inosine hydrolase | H2O + Inosine → Hypoxanthine + D-Ribose | cytosol | 3.2.2.8 | WP_013662054.1 | -
Hypoxanthine dehydrogenase | H2O + Hypoxanthine + NAD+ → H+ + NADH + Xanthine | cytosol | 1.17.1.4 | WP_013661998.1 and WP_013661999.1 | -
Xanthine dehydrogenase | H2O + NAD+ + Xanthine → H+ + NADH + Urate | cytosol | 1.17.1.4 | WP_013661998.1 and WP_013661999.1 | -
Xanthine phosphoribosyltransferase | 5-Phospho-alpha-D-ribose 1-diphosphate + Xanthine → Diphosphate + Xanthosine 5'-phosphate | cytosol | 2.4.2.8 | WP_013662570.1 | -
5'-nucleotidase (XMP) | H2O + Xanthosine 5'-phosphate → Phosphate + Xanthosine | cytosol | 3.1.3.5 | WP_013659663.1 or WP_013660358.1 or WP_013663160.1 | -
Xanthosine hydrolase | H2O + Xanthosine → D-Ribose + Xanthine | cytosol | 3.2.2.1 | WP_013662054.1 | -
Hypoxanthine phosphoribosyltransferase (Hypoxanthine) | Hypoxanthine + 5-Phospho-alpha-D-ribose 1-diphosphate → IMP + Diphosphate | cytosol | 2.4.2.8 | WP_013661716.1 or WP_013662570.1 | -
Purine-nucleoside phosphorylase (Deoxyinosine) | Deoxyinosine + Phosphate ⇌ 2-Deoxy-D-ribose 1-phosphate + Hypoxanthine | cytosol | 2.4.2.4 | - | -
Deoxyuridine phosphorylase | Deoxyuridine + Phosphate ⇌ 2-Deoxy-D-ribose 1-phosphate + Uracil | cytosol | 2.4.2.4 | - | -
Purine-nucleoside phosphorylase (Deoxyguanosine) | Deoxyguanosine + Phosphate ⇌ 2-Deoxy-D-ribose 1-phosphate + Guanine | cytosol | 2.4.2.4 | - | -
Guanine deaminase | Guanine + H+ + H2O → Ammonium + Xanthine | cytosol | 3.5.4.3 | WP_013659554.1 or WP_013662000.1 | -
Guanine phosphoribosyltransferase | Guanine + 5-Phospho-alpha-D-ribose 1-diphosphate → GMP + Diphosphate | cytosol | 2.4.2.8 | WP_013661716.1 or WP_013662570.1 | -
Guanylate kinase (GMP:ATP) | ATP + GMP ⇌ ADP + GDP | cytosol | 2.7.4.8 | WP_013663228.1 | -
5'-nucleotidase (GMP) | GMP + H2O → Guanosine + Phosphate | cytosol | 3.1.3.5 | WP_013659663.1 or WP_013660358.1 or WP_013663160.1 | -
Guanosine kinase | ATP + Guanosine → ADP + GMP + H+ | cytosol | 2.7.1.73 | WP_013661902.1 | -
Pyrimidine oxygenase | H+ + NADH + O2 + Uracil → NAD+ + Ureidoacrylate peracid | cytosol | - | (WP_013660539.1 and WP_013660543.1) or (WP_013660539.1 and WP_013662728.1) | -
Peroxyureidoacrylate hydrolase | H2O + Ureidoacrylate peracid → Carbamate + H+ + Peroxyaminoacrylate | cytosol | 3.5.1.110 | WP_013660540.1 | -
Carbamate deaminase | Carbamate + 2 H+ → CO2 + Ammonium | cytosol | 4.2.1.104 | none (spontaneous) | -
Peroxyaminoacrylate reductase | NADH + Peroxyaminoacrylate → 3-Aminoacrylate + H2O + NAD+ | cytosol | - | WP_013660541.1 | -
3-aminoacrylate hydrolase | 3-Aminoacrylate + H+ + H2O → Malonate semialdehyde + Ammonium | cytosol | 3.5.1.- | WP_013660542.1 | -
Malonic semialdehyde reductase | H+ + Malonate semialdehyde + NADPH → 3-Hydroxypropanoate + NADP+ | cytosol | 1.1.1.298 | WP_013659677.1 | -
Uracil phosphoribosyltransferase | 5-Phospho-alpha-D-ribose 1-diphosphate + Uracil → Diphosphate + UMP | cytosol | 2.4.2.9 | WP_013662409.1 or WP_013662816.1 | -
5'-nucleotidase (UMP) | H2O + UMP → Phosphate + Uridine | cytosol | 3.1.3.5 | WP_013659663.1 or WP_013660358.1 or WP_013661383.1 or WP_013663160.1 | -
Uridine kinase  ATPUridine | ATP + Uridine → ADP + H+ + UMP | cytosol | 2.7.1.48 | WP_013659342.1 or WP_013659769.1 | -
UMP kinase | ATP + UMP ⇌ ADP + UDP | cytosol | 2.7.4.4 | WP_013660326.1 or WP_013660639.1 | -
Uridine kinase (GTP:Uridine) | GTP + Uridine → GDP + H+ + UMP | cytosol | 2.7.1.48 | WP_013659342.1 or WP_013659769.1 | -
Insosine kinase | ATP + Inosine → ADP + H+ + IMP | cytosol | 2.7.1.73 | WP_013661902.1 | -
Cytosine deaminase | Cytosine + H+ + H2O → Ammonium + Uracil | cytosol | 3.5.4.1 | WP_013659695.1 or WP_013662709.1 | -
Cytidylate kinase (CMP) | ATP + CMP ⇌ ADP + CDP | cytosol | 2.7.4.25 | WP_013660639.1 | -
Nucleoside-diphosphate kinase (ATP:CDP) | ATP + CDP ⇌ ADP + CTP | cytosol | 2.7.4.6 | WP_013660305.1 or WP_013660400.1 | -
Nucleoside-triphosphatase (CTP) | CTP + H2O → CDP + H+ + Phosphate | cytosol | 3.6.1.5 | WP_013661691.1 | -
Ribonucleoside-diphosphate reductase (CDP) | CDP + Reduced thioredoxin → DCDP + H2O + Oxidized thioredoxin | cytosol | 1.17.4.1 | WP_013662070.1 or (WP_013662231.1 and WP_013662232.1) or (WP_013662070.1 and WP_013662231.1 and WP_013662232.1) | -
Cytidylate kinase (dCMP) | ATP + DCMP ⇌ ADP + DCDP | cytosol | 2.7.4.25 | WP_013660639.1 | -
Nucleoside-diphosphate kinase (ATP:dCDP) | ATP + DCDP ⇌ ADP + DCTP | cytosol | 2.7.4.6 | WP_013660305.1 or WP_013660400.1 | -
DCTP deaminase | DCTP + H+ + H2O → DUTP + Ammonium | cytosol | 3.5.4.13 | WP_013662034.1 | -
DUTP diphosphatase | DUTP + H2O → DUMP + H+ + Diphosphate | cytosol | 3.6.1.23 | WP_013659710.1 | -
5'-nucleotidase (dUMP) | DUMP + H2O → Deoxyuridine + Phosphate | cytosol | 3.1.3.89 | WP_013659663.1 or WP_013660358.1 or WP_013661383.1 or WP_013663160.1 | -
Deoxyuridine kinase (ATP:Deoxyuridine) | ATP + Deoxyuridine → ADP + DUMP + H+ | cytosol | 2.7.1.21 | WP_013662137.1 | -
Thymidylate synthase | DUMP + 5,10-Methylenetetrahydrofolate → 7,8-Dihydrofolate + DTMP | cytosol | 2.1.1.45 | WP_013659899.1 or WP_013660858.1 | -
DTMP kinase | ATP + DTMP ⇌ ADP + DTDP | cytosol | 2.7.4.9 | WP_013661438.1 | -
Nucleoside-diphosphate kinase (ATP:dTDP) | ATP + DTDP ⇌ ADP + DTTP | cytosol | 2.7.4.6 | WP_013660305.1 or WP_013660400.1 | -
Nucleoside triphosphate pyrophosphorylase (dttp) | DTTP + H2O → DTMP + H+ + Diphosphate | cytosol | 3.6.1.19 | WP_013660303.1 | -
5'-nucleotidase (dTMP) | DTMP + H2O → Phosphate + Thymidine | cytosol | 3.1.3.89 | WP_013659663.1 or WP_013660358.1 or WP_013661383.1 or WP_013663160.1 | -
Thymidine kinase (ATP:thymidine) | ATP + Thymidine → ADP + DTMP + H+ | cytosol | 2.7.1.21 | WP_013662137.1 | -
Uridylate kinase (dUMP) | ATP + DUMP ⇌ ADP + DUDP | cytosol | 2.7.4.9 | WP_013661438.1 | -
Nucleoside-diphosphate kinase (ATP:dUDP) | ATP + DUDP ⇌ ADP + DUTP | cytosol | 2.7.4.6 | WP_013660305.1 or WP_013660400.1 | -
Nucleoside triphosphate pyrophosphorylase (dctp) | DCTP + H2O → DCMP + H+ + Diphosphate | cytosol | 3.6.1.65 | WP_013660303.1 | -
5'-nucleotidase (dCMP) | DCMP + H2O → Deoxycytidine + Phosphate | cytosol | 3.1.3.89 | WP_013659663.1 or WP_013660358.1 or WP_013663160.1 | -
Deoxycytidine deaminase | Deoxycytidine + H+ + H2O → Deoxyuridine + Ammonium | cytosol | 3.5.4.5 | WP_013659723.1 | -
Nucleoside triphosphate pyrophosphorylase (ctp) | CTP + H2O → CMP + H+ + Diphosphate | cytosol | 3.6.1.8 | WP_013660303.1 | -
Diguanylate cyclase | 2 GTP → 2 Diphosphate + Cyclic diguanosine monophosphate | cytosol | - | WP_013659998.1 or WP_013660371.1 or WP_013660422.1 or WP_013660471.1 or WP_013661209.1 or WP_013661284.1 or WP_013661630.1 or WP_013661655.1 or WP_013661656.1 or WP_013662412.1 or WP_013662543.1 or WP_013662764.1 or WP_013663024.1 or WP_013663173.1 or WP_013663244.1 or WP_049787752.1 or WP_049787791.1 or WP_083799729.1 | -
GTP amine hydrolysis (spontaneous) | GTP + H+ + H2O → Ammonium + XTP | cytosol | - | none (spontaneous) | -
Nucleoside triphosphate pyrophosphorylase (xtp) | H2O + XTP → H+ + Diphosphate + Xanthosine 5'-phosphate | cytosol | 3.6.1.66 | WP_013663141.1 | -
Guanylate cyclase | GTP → 3',5'-Cyclic GMP + Diphosphate | cytosol | 4.6.1.2 | WP_013659664.1 | -
3',5'-cyclic-nucleotide phosphodiesterase | 3',5'-Cyclic GMP + H2O → GMP + H+ | cytosol | 3.1.4.35 | WP_013662045.1 | -
Linear diguanylate phosphodiesterase | H2O + 5-Phosphoguanylyl(3->5)guanosine → 2 GMP + H+ | cytosol | - | - | -
Nucleoside-diphosphate kinase (ATP:GDP) | ATP + GDP ⇌ ADP + GTP | cytosol | 2.7.4.6 | WP_013660305.1 or WP_013660400.1 | -
Nucleoside-diphosphate kinase (ATP:UDP) | ATP + UDP ⇌ ADP + UTP | cytosol | 2.7.4.6 | WP_013660305.1 or WP_013660400.1 | -
Nucleoside triphosphate pyrophosphorylase (utp) | H2O + UTP → H+ + Diphosphate + UMP | cytosol | 3.6.1.8 | WP_013660303.1 | -
Nicotinate-nucleotide adenylyltransferase | ATP + H+ + Nicotinate D-ribonucleotide ⇌ Deamino-NAD+ + Diphosphate | cytosol | 2.7.7.18 | WP_013659870.1 or WP_013660644.1 | -
5'-nucleotidase (XMP) | H2O + Xanthosine 5'-phosphate → Phosphate + Xanthosine | periplasm | 3.1.3.5 | WP_013663160.1 | -
5'-nucleotidase (IMP) | H2O + IMP → Inosine + Phosphate | periplasm | 3.1.3.5 | WP_013663160.1 | -
5'-nucleotidase (dIMP) (periplasm) | DIMP + H2O → Deoxyinosine + Phosphate | periplasm | - | WP_013663160.1 | -
5'-nucleotidase (dUMP) | DUMP + H2O → Deoxyuridine + Phosphate | periplasm | 3.1.3.89 | WP_013663160.1 | -
5'-nucleotidase (UMP) | H2O + UMP → Phosphate + Uridine | periplasm | 3.1.3.5 | WP_013663160.1 | -
5'-nucleotidase (dCMP) | DCMP + H2O → Deoxycytidine + Phosphate | periplasm | 3.1.3.89 | WP_013663160.1 | -
5'-nucleotidase (CMP) | CMP + H2O → Cytidine + Phosphate | cytosol | 3.1.3.91 | WP_013659663.1 or WP_013660358.1 or WP_013663160.1 | -
Cytidine deaminase | Cytidine + H+ + H2O → Ammonium + Uridine | cytosol | 3.5.4.5 | WP_013659723.1 | -
ATP:cytidine 5'-phosphotransferase | ATP + Cytidine → ADP + CMP + H+ | cytosol | 2.7.1.48 | WP_013659342.1 or WP_013659769.1 | -
Cytidine kinase (GTP) | Cytidine + GTP → CMP + GDP + H+ | cytosol | 2.7.1.48 | WP_013659342.1 or WP_013659769.1 | -
5'-nucleotidase (CMP) | CMP + H2O → Cytidine + Phosphate | periplasm | 3.1.3.91 | WP_013663160.1 | -
5'-nucleotidase (dTMP) | DTMP + H2O → Phosphate + Thymidine | periplasm | 3.1.3.89 | WP_013663160.1 | -
5'-nucleotidase (dAMP) | DAMP + H2O → Deoxyadenosine + Phosphate | periplasm | 3.1.3.89 | WP_013663160.1 | -
5'-nucleotidase (AMP) | AMP + H2O → Adenosine + Phosphate | cytosol | 3.1.3.5 | WP_013659663.1 or WP_013660358.1 or WP_013663160.1 | -
Adenosine deaminase | Adenosine + H+ + H2O → Inosine + Ammonium | cytosol | 3.5.4.4 | WP_013660910.1 | -
Adenosine kinase | Adenosine + ATP → ADP + AMP + H+ | cytosol | 2.7.1.74 | WP_013660305.1 | -
5'-nucleotidase (AMP) | AMP + H2O → Adenosine + Phosphate | periplasm | 3.1.3.5 | WP_013663160.1 | -
5'-nucleotidase (dGMP) | DGMP + H2O → Deoxyguanosine + Phosphate | periplasm | 3.1.3.89 | WP_013663160.1 | -
5'-nucleotidase (GMP) | GMP + H2O → Guanosine + Phosphate | periplasm | 3.1.3.5 | WP_013663160.1 | -
Nucleoside-triphosphatase (GTP) | GTP + H2O → GDP + H+ + Phosphate | cytosol | 3.6.5.6 | WP_013661691.1 | -
Nucleoside triphosphate pyrophosphorylase (gtp) | GTP + H2O → GMP + H+ + Diphosphate | cytosol | 3.6.1.8 | WP_013660303.1 or WP_013661649.1 | -
Nucleoside triphosphate pyrophosphorylase (atp) | ATP + H2O → AMP + H+ + Diphosphate | cytosol | 3.6.1.8 | WP_013660303.1 | -
Nucleoside triphosphate tripolyhydrolase | GTP + H2O → Guanosine + Inorganic triphosphate | cytosol | - | WP_013661276.1 or WP_013662203.1 | -
Ribonucleoside-diphosphate reductase (ADP) | ADP + Reduced thioredoxin → DADP + H2O + Oxidized thioredoxin | cytosol | 1.17.4.1 | WP_013662070.1 or (WP_013662231.1 and WP_013662232.1) or (WP_013662070.1 and WP_013662231.1 and WP_013662232.1) | -
Deoxyadenylate kinase | ATP + DAMP ⇌ ADP + DADP | cytosol | 2.7.4.3 | WP_013660194.1 or WP_013660305.1 | -
Nucleoside-diphosphate kinase (ATP:dADP) | ATP + DADP ⇌ ADP + DATP | cytosol | 2.7.4.6 | WP_013660305.1 or WP_013660400.1 | -
DATP amine hydrolysis (spontaneous) | DATP + H+ + H2O → DITP + Ammonium | cytosol | - | none (spontaneous) | -
Nucleoside triphosphate pyrophosphorylase (ditp) | DITP + H2O → DIMP + H+ + Diphosphate | cytosol | 3.6.1.66 | WP_013663141.1 | -
5'-nucleotidase (dIMP) | DIMP + H2O → Deoxyinosine + Phosphate | cytosol | - | WP_013660358.1 | -
Nucleoside triphosphate pyrophosphorylase (datp) | DATP + H2O → DAMP + H+ + Diphosphate | cytosol | 3.6.1.19 | WP_013660303.1 | -
5'-nucleotidase (dAMP) | DAMP + H2O → Deoxyadenosine + Phosphate | cytosol | 3.1.3.89 | WP_013659663.1 or WP_013660358.1 or WP_013663160.1 | -
Deoxyadenosine deaminase | Deoxyadenosine + H+ + H2O → Deoxyinosine + Ammonium | cytosol | 3.5.4.4 | WP_013660910.1 | -
Ribonucleoside-diphosphate reductase (GDP) | GDP + Reduced thioredoxin → DGDP + H2O + Oxidized thioredoxin | cytosol | 1.17.4.1 | WP_013662070.1 or (WP_013662231.1 and WP_013662232.1) or (WP_013662070.1 and WP_013662231.1 and WP_013662232.1) | -
Deoxyguanylate kinase (dGMP:ATP) | ATP + DGMP ⇌ ADP + DGDP | cytosol | 2.7.4.8 | WP_013663228.1 | -
Nucleoside-diphosphate kinase (ATP:dGDP) | ATP + DGDP ⇌ ADP + DGTP | cytosol | 2.7.4.6 | WP_013660305.1 or WP_013660400.1 | -
Nucleoside triphosphate pyrophosphorylase (dgtp) | DGTP + H2O → DGMP + H+ + Diphosphate | cytosol | 3.6.1.19 | WP_013660303.1 or WP_013661649.1 | -
5'-nucleotidase (dGMP) | DGMP + H2O → Deoxyguanosine + Phosphate | cytosol | 3.1.3.89 | WP_013659663.1 or WP_013660358.1 or WP_013663160.1 | -
Nucleoside triphosphate tripolyhydrolase | DGTP + H2O → Deoxyguanosine + Inorganic triphosphate | cytosol | 3.1.5.1 | WP_013661276.1 or WP_013662203.1 | -
Ribonucleoside-diphosphate reductase (UDP) | Reduced thioredoxin + UDP → DUDP + H2O + Oxidized thioredoxin | cytosol | 1.17.4.1 | WP_013662070.1 or (WP_013662231.1 and WP_013662232.1) or (WP_013662070.1 and WP_013662231.1 and WP_013662232.1) | -

Subsystem: Nucleotide Salvage Pathway